Organism: Glossina palpalis gambiensis. Proteins placed by automatic annotation (unreviewed entries).

Member: 3-hydroxyacyl-[acyl-carrier-protein] dehydratase (EC 4.2.1.59). Genes: GPPI000485 (A0A1B0AL03)
  a (3R)-hydroxyacyl-[ACP] = a (2E)-enoyl-[ACP] + H2O [RHEA:13097]
Member: 3-hydroxyacyl-[acyl-carrier-protein] dehydratase (EC 4.2.1.59); 3-oxoacyl-[acyl-carrier-protein] reductase (EC 1.1.1.100); beta-ketoacyl-[acyl-carrier-protein] synthase I (EC 2.3.1.41); enoyl-[acyl-carrier-protein] reductase (NADPH, Re-specific) (EC 1.3.1.39); enoyl-[acyl-carrier-protein] reductase (EC 1.3.1.104); oleoyl-[acyl-carrier-protein] hydrolase (EC 3.1.2.14); [acyl-carrier-protein] S-acetyltransferase (EC 2.3.1.38). Genes: GPPI038438 (A0A1B0BRP8)
  a (3R)-hydroxyacyl-[ACP] = a (2E)-enoyl-[ACP] + H2O [RHEA:13097]
  (3R)-hydroxydecanoyl-[ACP] = (2E)-decenoyl-[ACP] + H2O [RHEA:41860]
  a (3R)-hydroxyacyl-[ACP] + NADP(+) = a 3-oxoacyl-[ACP] + NADPH + H(+) [RHEA:17397]
  a fatty acyl-[ACP] + malonyl-[ACP] + H(+) = a 3-oxoacyl-[ACP] + holo-[ACP] + CO2 [RHEA:22836]
  decanoyl-[ACP] + malonyl-[ACP] + H(+) = 3-oxododecanoyl-[ACP] + holo-[ACP] + CO2 [RHEA:41868]
  dodecanoyl-[ACP] + malonyl-[ACP] + H(+) = 3-oxotetradecanoyl-[ACP] + holo-[ACP] + CO2 [RHEA:41884]
  tetradecanoyl-[ACP] + malonyl-[ACP] + H(+) = 3-oxohexadecanoyl-[ACP] + holo-[ACP] + CO2 [RHEA:41900]
  octanoyl-[ACP] + malonyl-[ACP] + H(+) = 3-oxodecanoyl-[ACP] + holo-[ACP] + CO2 [RHEA:41852]
  hexanoyl-[ACP] + malonyl-[ACP] + H(+) = 3-oxooctanoyl-[ACP] + holo-[ACP] + CO2 [RHEA:41836]
  butanoyl-[ACP] + malonyl-[ACP] + H(+) = 3-oxohexanoyl-[ACP] + holo-[ACP] + CO2 [RHEA:41820]
  a 2,3-saturated acyl-[ACP] + NADP(+) = a (2E)-enoyl-[ACP] + NADPH + H(+) [RHEA:22564]
  (3R)-hydroxyhexadecanoyl-[ACP] = (2E)-hexadecenoyl-[ACP] + H2O [RHEA:41908]
  3-oxohexanoyl-[ACP] + NADPH + H(+) = (3R)-hydroxyhexanoyl-[ACP] + NADP(+) [RHEA:41824]
  hexadecanoyl-[ACP] + malonyl-[ACP] + H(+) = 3-oxooctadecanoyl-[ACP] + holo-[ACP] + CO2 [RHEA:41916]
  3-oxohexadecanoyl-[ACP] + NADPH + H(+) = (3R)-hydroxyhexadecanoyl-[ACP] + NADP(+) [RHEA:41904]
  (3R)-hydroxybutanoyl-[ACP] = (2E)-butenoyl-[ACP] + H2O [RHEA:41808]
  (3R)-hydroxyhexanoyl-[ACP] = (2E)-hexenoyl-[ACP] + H2O [RHEA:41828]
  3-oxodecanoyl-[ACP] + NADPH + H(+) = (3R)-hydroxydecanoyl-[ACP] + NADP(+) [RHEA:41856]
  (3R)-hydroxytetradecanoyl-[ACP] = (2E)-tetradecenoyl-[ACP] + H2O [RHEA:41892]
  3-oxooctanoyl-[ACP] + NADPH + H(+) = (3R)-hydroxyoctanoyl-[ACP] + NADP(+) [RHEA:41840]
  (3R)-hydroxydodecanoyl-[ACP] = (2E)-dodecenoyl-[ACP] + H2O [RHEA:41876]
  (3R)-hydroxyoctanoyl-[ACP] = (2E)-octenoyl-[ACP] + H2O [RHEA:41844]
  (2E)-butenoyl-[ACP] + NADPH + H(+) = butanoyl-[ACP] + NADP(+) [RHEA:41812]
  3-oxobutanoyl-[ACP] + NADPH + H(+) = (3R)-hydroxybutanoyl-[ACP] + NADP(+) [RHEA:41804]
  tetradecanoyl-[ACP] + H2O = tetradecanoate + holo-[ACP] + H(+) [RHEA:30123]
  (2E)-hexenoyl-[ACP] + NADPH + H(+) = hexanoyl-[ACP] + NADP(+) [RHEA:41832]
  (2E)-hexadecenoyl-[ACP] + NADPH + H(+) = hexadecanoyl-[ACP] + NADP(+) [RHEA:41912]
  holo-[ACP] + acetyl-CoA = acetyl-[ACP] + CoA [RHEA:41788]
  hexadecanoyl-[ACP] + H2O = hexadecanoate + holo-[ACP] + H(+) [RHEA:41932]
  (2E)-octadecenoyl-[ACP] + NADPH + H(+) = octadecanoyl-[ACP] + NADP(+) [RHEA:41928]
  (2E)-octenoyl-[ACP] + NADPH + H(+) = octanoyl-[ACP] + NADP(+) [RHEA:41848]
  (3R)-hydroxyoctadecanoyl-[ACP] = (2E)-octadecenoyl-[ACP] + H2O [RHEA:41924]
  acetyl-[ACP] + malonyl-[ACP] + H(+) = 3-oxobutanoyl-[ACP] + holo-[ACP] + CO2 [RHEA:41800]
  3-oxotetradecanoyl-[ACP] + NADPH + H(+) = (3R)-hydroxytetradecanoyl-[ACP] + NADP(+) [RHEA:41888]
  (2E)-tetradecenoyl-[ACP] + NADPH + H(+) = tetradecanoyl-[ACP] + NADP(+) [RHEA:41896]
  (2E)-decenoyl-[ACP] + NADPH + H(+) = decanoyl-[ACP] + NADP(+) [RHEA:41864]
  (2E)-dodecenoyl-[ACP] + NADPH + H(+) = dodecanoyl-[ACP] + NADP(+) [RHEA:41880]
  3-oxooctadecanoyl-[ACP] + NADPH + H(+) = (3R)-hydroxyoctadecanoyl-[ACP] + NADP(+) [RHEA:41920]
  3-oxododecanoyl-[ACP] + NADPH + H(+) = (3R)-hydroxydodecanoyl-[ACP] + NADP(+) [RHEA:41872]
Member: very-long-chain (3R)-3-hydroxyacyl-CoA dehydratase (EC 4.2.1.134). Genes: GPPI004292 (A0A1B0APX6), GPPI011534 (A0A1B0AWX9)
  a very-long-chain (3R)-3-hydroxyacyl-CoA = a very-long-chain (2E)-enoyl-CoA + H2O [RHEA:45812]
Other members. Genes: GPPI000826 (A0A1B0ALH9), GPPI015523 (A0A1B0B1A1), GPPI023171 (A0A1B0B9J9)

Pathway: fatty acid biosynthesis (lipid metabolism) in Glossina palpalis gambiensis.
